EMBL GEMs Meiothermus timidus DSM 17022: Energy Metabolism
Organism: Meiothermus timidus DSM 17022
3 reactions and 1 gene.
The model file names no subsystems; reactions are grouped by the subsystem or pathway that their identifiers have in BiGG, VMH, KEGG or MetaCyc, so a group may be only a fragment of its pathway.

reaction | equation | compartment | EC | gene rule | PMID
Quinon:iron(III) oxidoreductase | 2 Fe3+ [extracellular space] + Ubiquinol [cytosol] -> 2 Fe2+ [extracellular space] + 2 H+ [extracellular space] + Ubiquinone [cytosol] | several | - | - | -
Flavodoxin : nadp reductase | 2 Flavodoxin reduced + H+ + NADH + 2 NADP+ <-> 2 Flavodoxin semi oxidized + NAD+ + 2 NADPH | cytosol | - | - | -
NADH dehydrogenase | 3 H+ [cytosol] + NADH [cytosol] + Ubiquinone [cytosol] -> NAD+ [cytosol] + 2 H+ [extracellular space] + Ubiquinol [cytosol] | several | - | WP_018465527.1 | -